Organism: Danio rerio

Inferred computationally, by protein orthology, from the curated human pathway; names of forms and residue numbers follow that pathway's proteins.

Steps (the source gives no order):

Step 1: Trimethylation of CD274 gene promoter by EZH2
Inputs: 6 SAM + PRC2(EZH2) Core:Nucleosome:CD274 gene promoter
Outputs: 6 SAH + PRC2(EZH2) Core:Nucleosome:CD274 gene promoter
Location: nucleoplasm
Catalysed by: PRC2 (EZH2) Core, histone H3K27 methyltransferase activity (EC 2.1.1.356)
Where:
  SAM = S-adenosyl-L-methionine zwitterion
  PRC2(EZH2) Core:Nucleosome:CD274 gene promoter = complex of Nucleosome, Ghost homologue of CD274 gene, PRC2 (EZH2) Core
  Nucleosome = complex of 2 Histone H2A, 2 hist2h3ca1, 2 Histone H2B, 2 si:ch1073-159d7.2
  Histone H2A = any of Homologues of HIST1H2AB, Homologues of HIST1H2AJ, zgc:56685 (h2af1al)(2-130), h2ax1(2-129), Homologues of H2AFV
  Homologues of HIST1H2AB = any of si:ch1073-153i20.5, hist1h2a6, si:ch211-113a14.25(2-130), hist1h2a10, hist1h2a1 homologue E7FE07, hist1h2a11 (si:ch1073-159d7.11)(2-130), hist1h2a2 (hist1h2a4), hist1h2a3, h2ax(2-130)
  Homologues of HIST1H2AJ = any of si:ch211-113a14.25(2-128), hist1h2a11 (si:ch1073-159d7.11)(2-128), h2ax(2-128)
  Homologues of H2AFV = any of h2az2b, h2az2a
  Histone H2B = any of hist2h2l, Homologues of HIST1H2BA
  Homologues of HIST1H2BA = any of si:dkey-23a13.22, HIST1H2BA (zgc:173585), HIST1H2BA (zgc:173587), LOC570661 (zgc:194989), HIST1H2BA homologue R4GE15, si:dkey-261m9.19, si:dkey-261m9.6
  PRC2 (EZH2) Core = complex of EED, suz12b, RBBP4,7, EZH2
  RBBP4,7 = any of RBBP4, RBBP7
  SAH = S-adenosyl-L-homocysteine zwitterion
Evidence (PubMed): 31727135, 33899001

Step 2: Trimethylation of CD274 gene chromatin by MLL1/3 complex
Inputs: 6 SAM + CD274 gene chromatin:MLL1,MLL3 complex
Outputs: MLL1,MLL3_complex:CD274 gene H3K4me3 chromatin + 6 SAH
Location: nucleoplasm
Catalysed by: CD274 gene chromatin:MLL1,MLL3 complex, histone H3K4 methyltransferase activity
Where:
  CD274 gene chromatin:MLL1,MLL3 complex = complex of CD274 gene chromatin, Ghost homologue of MLL1,MLL3 complex
  CD274 gene chromatin = complex of Nucleosome, Ghost homologue of CD274 gene
  MLL1,MLL3_complex:CD274 gene H3K4me3 chromatin = complex of Ghost homologue of MLL1,MLL3 complex, CD274 gene H3K4me3 chromatin
  CD274 gene H3K4me3 chromatin = complex of Ghost homologue of CD274 gene, Nucleosome with H3K4me3
  Nucleosome with H3K4me3 = complex of 2 Histone H2A, 2 Me3K5-HIST1H3A (hist2h3ca1), 2 Histone H2B, 2 si:ch1073-159d7.2
  Me3K5-HIST1H3A (hist2h3ca1): with N6,N6,N6-trimethyl-L-lysine at 5
Evidence (PubMed): 30385408, 28131992

Participating genes (28): E7FE07, R4GE15, eed, ezh2, h2af1al, h2ax, h2ax1, h2az2a, h2az2b, hist1h2a10, hist1h2a3, hist1h2a4, hist1h2a6, hist2h2l, hist2h3ca1, rbbp4, rbbp7, si:ch1073-153i20.5, si:ch1073-159d7.11, si:ch1073-159d7.2, si:ch211-113a14.25, si:dkey-23a13.22, si:dkey-261m9.19, si:dkey-261m9.6, suz12b, zgc:173585, zgc:173587, zgc:194989

These steps make up the pathway: Regulation of PD-L1(CD274) transcription
Reactome R-DRE-9909649

Part of: Regulation of PD-L1(CD274) expression

Evidence (PubMed): 35132224, 32064150, 31668929, 37228770, 32504749